One subsystem of PlantCoreMetabolism v2.0.0 (sshameer/Vallarino_et_al_2021), a genome-scale metabolic model of Solanum lycopersicum: 7 reactions and 8 genes.

1. ACETYLGLUTKIN-RXN:Acetylglutamate kinase, EC 2.7.2.8
   0.1 H+ + ACETYL-GLU + 0.9 ATP + 0.1 aATP → 0.2 aADP + 0.8 ADP + N-ACETYL-GLUTAMYL-P  (plastid)
   Genes: NAGK

2. N-ACETYLGLUTPREDUCT-RXN:N-acetyl-γ-glutamyl-phosphate reductase, EC 1.2.1.38
   NADPH + H+ + N-ACETYL-GLUTAMYL-P → CPD-469 + NADP + Pi  (plastid)
   Genes: LOC101252029

3. ACETYLORNTRANSAM-RXN:Acetylornithine aminotransferase, EC 2.6.1.11
   CPD-469 + L-Glutamate → 2-KETOGLUTARATE + N-ALPHA-ACETYLORNITHINE  (plastid)
   Genes: NAOAT

4. GLUTAMATE-N-ACETYLTRANSFERASE-RXN:Glutamate N-acetyltransferase, EC 2.3.1.35
   N-ALPHA-ACETYLORNITHINE + L-Glutamate → L-ORNITHINE + ACETYL-GLU  (plastid)
   Genes: LOC101265059

5. ORNCARBAMTRANSFER-RXN:Ornithine carbamoyltransferase, EC 2.1.3.3
   CARBAMOYL-P + L-ORNITHINE ⇌ Pi + L-CITRULLINE + H+  (plastid)
   Genes: OTC or LOC101246902

6. ARGSUCCINSYN-RXN:argininosuccinate synthetase, EC 6.3.4.5
   L-CITRULLINE + 0.9 ATP + 0.1 aATP + L-ASPARTATE → 0.55 PPi + AMP + 1.55 H+ + 0.45 bPPI + L-ARGININO-SUCCINATE  (plastid)
   Genes: ASS

7. ARGSUCCINLYA-RXN:Argininosuccinate lyase, EC 4.3.2.1
   L-ARGININO-SUCCINATE → 0.07 ARG + Fumarate + 0.07 H+ + 0.93 L-Arginine  (plastid)
   Genes: Solyc04g076320_._3

Genes: NAGK, ASS, LOC101252029, Solyc04g076320_._3, NAOAT, OTC, LOC101246902, LOC101265059

Subsystem: argininebiosynthesisII(acetylcycle)